# Klhl38
Organism: Mus musculus (translated from human by orthology)
Evidence: text mining, prediction, high-throughput screens or automatic expansion of pathway diagrams; not curated as such by hand
Identifier: Q8BSF5
Protein name: Kelch-like protein 38

Text-mined or predicted regulation:
Transcription factors without a cited paper, each regulates transcription of Klhl38: Cebpa, E2f1, Egr1, Esr1, Fos, Foxa1, Gata3, Hnf4a, Stat1, Tfap2c [PAZAR, DoRothEA confidence D]; Mitf [ARACNe-GTEx, PAZAR, DoRothEA confidence D]